Organism: Corynebacterium canis. Proteins placed by automatic annotation (unreviewed entries).

Other members. Genes: FRX94_06975 (A0A5C5UGR4)

Pathway: methylamine degradation (one-carbon metabolism) in Corynebacterium canis.
